Organism: Tarenaya hassleriana
Source: MapMan bin assignment (PLAZA 5.0)

Genes assigned to this bin (5):
THA.LOC104809039, THA.LOC104805675, THA.LOC104806603, THA.LOC104800319, THA.LOC104809037

MapMan bin: Cell wall organisation > cellulose > cellulose synthase complex (CSC) > CSC components > class-A endo-1,4-beta-glucanase (KOR)
Identifier: 21.1.1.1.2
Parent bin: Cell wall organisation > cellulose > cellulose synthase complex (CSC) > CSC components
